Organism: Lactuca sativa
Source: MapMan bin assignment (PLAZA 5.0)

Genes assigned to this bin (13):
Lsat_1_v5_gn_8_71840, Lsat_1_v5_gn_2_1481, Lsat_1_v5_gn_2_54100, Lsat_1_v5_gn_6_22701, Lsat_1_v5_gn_4_107581, Lsat_1_v5_gn_7_106680, Lsat_1_v5_gn_3_22201, Lsat_1_v5_gn_2_128241, Lsat_1_v5_gn_9_82241, Lsat_1_v5_gn_5_129921, Lsat_1_v5_gn_8_148940, Lsat_1_v5_gn_3_80641, Lsat_1_v5_gn_3_118721

MapMan bin: Protein biosynthesis > mRNA quality control > Exon Junction complex (EJC) > core components > component CASC3
Identifier: 17.3.1.1.4
Parent bin: Protein biosynthesis > mRNA quality control > Exon Junction complex (EJC) > core components
